Glycine, serine and threonine metabolism - Leucobacter sp. HNU
KEGG pathway leuc00260
Organism: Leucobacter sp. HNU (Prokaryotes > Bacteria > Actinomycetota > Leucobacter)
Genes are placed on KEGG's reference pathway by orthology. The organism may not use every step.
Only part of this genome's gene assignments is listed here.
Class: Metabolism > Amino acid metabolism

Serine biosynthesis, glycerate-3P => serine (module M00020, complete in this genome)
(1) 3-Phospho-D-glycerate <=> 3-Phosphonooxypyruvate. 3-Phospho-D-glycerate + NAD+ <=> 3-Phosphonooxypyruvate + NADH + H+ (R01513, EC 1.1.1.95). Catalysed by D-3-phosphoglycerate dehydrogenase / 2-oxoglutarate reductase: serA (AB3K78_08170).
(2) 3-Phosphonooxypyruvate <=> O-Phospho-L-serine. O-Phospho-L-serine + 2-Oxoglutarate <=> 3-Phosphonooxypyruvate + L-Glutamate (R04173, EC 2.6.1.52). Catalysed by phosphoserine aminotransferase: serC (AB3K78_00615).
(3) O-Phospho-L-serine => L-Serine. O-Phospho-L-serine + H2O <=> L-Serine + Orthophosphate (R00582, EC 3.1.3.3). Catalysed by phosphoserine phosphatase: serB (AB3K78_06050).

Threonine biosynthesis, aspartate => homoserine => threonine (module M00018, partly present)
(1) L-Aspartate => 4-Phospho-L-aspartate. Reaction R00480.
(2) 4-Phospho-L-aspartate => L-Aspartate 4-semialdehyde. Reaction R02291.
(3) L-Aspartate 4-semialdehyde <=> L-Homoserine. L-Homoserine + NAD+ <=> L-Aspartate 4-semialdehyde + NADH + H+ (R01773, EC 1.1.1.3). Catalysed by homoserine dehydrogenase: AB3K78_08855. Alternatively: L-Homoserine + NADP+ <=> L-Aspartate 4-semialdehyde + NADPH + H+ (R01775, EC 1.1.1.3). Catalysed by homoserine dehydrogenase: AB3K78_08855.
(4) L-Homoserine => O-Phospho-L-homoserine. ATP + L-Homoserine <=> ADP + O-Phospho-L-homoserine (R01771, EC 2.7.1.39). Catalysed by homoserine kinase: thrB (AB3K78_03445).
(5) O-Phospho-L-homoserine => L-Threonine. O-Phospho-L-homoserine + H2O <=> L-Threonine + Orthophosphate (R01466, EC 4.2.3.1). Catalysed by threonine synthase: thrC (AB3K78_03790).

Betaine degradation, bacteria, betaine => pyruvate (module M00975, partly present)
(1) Betaine => N,N-Dimethylglycine. Reaction R13016.
(2) N,N-Dimethylglycine => Sarcosine. Reaction R01564 or R01565 or R13028.
(3) Sarcosine => Glycine. Sarcosine + H2O + Oxygen <=> Glycine + Formaldehyde + Hydrogen peroxide (R00610, EC 1.5.3.1). Catalysed by sarcosine oxidase: solA (AB3K78_10180).
(4) Glycine <=> L-Serine. 5,10-Methylenetetrahydrofolate + Glycine + H2O <=> Tetrahydrofolate + L-Serine (R00945, EC 2.1.2.1). Catalysed by glycine hydroxymethyltransferase: glyA (AB3K78_00980).
(5) L-Serine => Pyruvate. L-Serine <=> Pyruvate + Ammonia (R00220, EC 4.3.1.19). Catalysed by threonine dehydratase: ilvA (AB3K78_01760).

Further reactions
  Dihydrolipoylprotein => Lipoylprotein. Dihydrolipoylprotein + NAD+ <=> Lipoylprotein + NADH + H+ (R03815, EC 1.8.1.4). Catalysed by dihydrolipoyl dehydrogenase: lpdA (AB3K78_05410).
  Aminoacetone => Methylglyoxal. Aminoacetone + H2O + Oxygen <=> Methylglyoxal + Ammonia + Hydrogen peroxide (R02529, EC 1.4.3.21). Catalysed by primary-amine oxidase: AB3K78_05650.
  L-Threonine => 2-Oxobutanoate. L-Threonine <=> 2-Oxobutanoate + Ammonia (R00996, EC 4.3.1.19). Catalysed by threonine dehydratase: ilvA.
  L-Threonine => L-2-Amino-3-oxobutanoic acid. L-Threonine + NAD+ <=> L-2-Amino-3-oxobutanoic acid + NADH + H+ (R01465, EC 1.1.1.103). Catalysed by threonine 3-dehydrogenase: tdh (AB3K78_11735).
  L-Serine => L-Tryptophan. L-Serine + Indoleglycerol phosphate <=> L-Tryptophan + D-Glyceraldehyde 3-phosphate + H2O (R02722, EC 4.2.1.20). Catalysed by tryptophan synthase alpha chain: trpA (AB3K78_04725).

Other genes on the map
  gcvH (AB3K78_02205): glycine cleavage system H protein [K02437]

Modules complete in this genome
  Serine biosynthesis, glycerate-3P => serine (M00020)
